# Cytoskeleton organisation > microfilament network > actin polymerisation > Arp2/3 actin polymerization initiation complex > component ArpC2

Organism: Solanum lycopersicum
Source: MapMan bin assignment (MapMan store resource 539)

Genes assigned to this bin (2):
- LOC101261659 (actin-related protein 2/3 complex subunit 2B)
- LOC101263574 (actin-related protein 2/3 complex subunit 2A)

Identifier: 20.2.2.1.4
Parent bin: Cytoskeleton organisation > microfilament network > actin polymerisation > Arp2/3 actin polymerization initiation complex
